Pathway: RNA degradation - Nelumbo nucifera (sacred lotus)
KEGG pathway nnu03018
Organism: Nelumbo nucifera (sacred lotus) (Eukaryotes > Plants > Eudicots > Lotus family)
Projected from a reference pathway through KEGG orthologs, so not all of it need apply to this organism.
Class: Genetic Information Processing > Folding, sorting and degradation

The correct processing, quality control and turnover of cellular RNA molecules are critical to many aspects in the expression of genetic information. In eukaryotes, two major pathways of mRNA decay exist and both pathways are initiated by poly(A) shortening of the mRNA. In the 5' to 3' pathway, this is followed by decapping which then permits the 5' to 3' exonucleolytic degradation of transcripts. In the 3' to 5' pathway, the exosome, a large multisubunit complex, plays a key role. The exosome exists in archaeal cells, too. In bacteria, endoribonuclease E, a key enzyme involved in RNA decay and processing, organizes a protein complex called degradosome. RNase E or R interacts with the phosphate-dependent exoribonuclease polynucleotide phosphorylase, DEAD-box helicases, and additional factors in the RNA-degrading complex.

Interactions and regulation (reference wiring, genes placed by orthology)
* PAB7 group (PAB7, 104587229 [PABPC], 104588237 [PABPC], 104600166 [PABPC], 104601728 [PABPC], 104606838 [PABPC]) activates 104589720 [CNOT7_8] group (104589720 [CNOT7_8], 104601354 [CNOT7_8], 104602889 [CNOT7_8], 104603330 [CNOT7_8], 104610704 [CNOT7_8]).

Genes
* 104602718: exosome complex component CSL4 [K07573]
* RRP4 (104590856): exosome complex component RRP4 homolog [K03679]
* 104593200: putative exosome complex component rrp40 [K03681]
* 104606335: exosome complex component RRP43 [K12586]
* RRP41L (104594884): exosome complex component RRP41-like [K12587]
* 104600941: exosome complex component RRP42 [K12589]
* 104586690: exosome complex component RRP41 homolog [K11600]
* 104603249: exosome complex component RRP41 homolog [K11600]
* 104588279: exosome complex exonuclease RRP46 homolog [K12590]
* 104590025: exosome complex component RRP45B-like [K03678]
* 104604096: exosome complex component RRP45B-like [K03678]
* EMB2763 (104606826): exosome complex exonuclease RRP44 homolog [K12585; EC 3.1.13.-]
* 104587716: protein RRP6-like 2 [K12591; EC 3.1.13.-]
* 104603260: nuclear nucleic acid-binding protein C1D [K12592]
* 104597166: uncharacterized LOC104597166 [K12593]
* 104601046: uncharacterized LOC104601046 [K12593]
* 104587135: non-canonical poly(A) RNA polymerase PAPD5 [K03514; EC 2.7.7.19]
* HEN2 (104593867): DExH-box ATP-dependent RNA helicase DExH10 [K12598; EC 5.6.2.6]
* MTR4 (104610841): DExH-box ATP-dependent RNA helicase DExH9 [K12598; EC 5.6.2.6]
* 104597017: DExH-box ATP-dependent RNA helicase DExH11 [K12599; EC 5.6.2.6]
* 104606906: tetratricopeptide repeat protein SKI3 [K12600]
* VIP3 (104591035): WD repeat-containing protein VIP3-like [K12602]
* 104600633: WD repeat-containing protein VIP3 [K12602]
* 104587490: carbon catabolite repressor protein 4 homolog 2-like [K12603; EC 3.1.13.4]
* 104588062: carbon catabolite repressor protein 4 homolog 4 [K12603; EC 3.1.13.4]
* 104597619: carbon catabolite repressor protein 4 homolog 2-like [K12603; EC 3.1.13.4]
* 104605035: carbon catabolite repressor protein 4 homolog 1-like [K12603; EC 3.1.13.4]
* 104598503: CCR4-NOT transcription complex subunit 1 [K12604]
* 104594677: probable NOT transcription complex subunit VIP2 [K12605]
* 104596162: probable NOT transcription complex subunit VIP2 [K12605]
* 104612719: probable NOT transcription complex subunit VIP2 [K12605]
* 104597703: general negative regulator of transcription subunit 3-like [K12580]
* 104611168: CCR4-NOT transcription complex subunit 3-like [K12580]
* 104594737: uncharacterized LOC104594737 [K10643; EC 2.3.2.27]
* 104599346: uncharacterized LOC104599346 [K10643; EC 2.3.2.27]
* 104589720: probable CCR4-associated factor 1 homolog 9 [K12581]
* 104601354: probable CCR4-associated factor 1 homolog 9 [K12581]
* 104602889: probable CCR4-associated factor 1 homolog 11 [K12581]
* 104603330: probable CCR4-associated factor 1 homolog 7 [K12581]
* 104610704: probable CCR4-associated factor 1 homolog 7 [K12581]
* 104586177: cell differentiation protein RCD1 homolog [K12606]
* 104588295: cell differentiation protein RCD1 homolog [K12606]
* 104594061: cell differentiation protein RCD1 homolog [K12606]
* 104604607: cell differentiation protein RCD1 homolog [K12606]
* 104605372: cell differentiation protein rcd1-like [K12606]
* 104586133: CCR4-NOT transcription complex subunit 10-like [K12607]
* 104592499: CCR4-NOT transcription complex subunit 10-B-like [K12607]
* ABCI19 (104600900): ABC transporter I family member 19 [K12608]
* ABCI20 (104607075): ABC transporter I family member 20 [K12608]
* HVT1 (104586525): DExH-box ATP-dependent RNA helicase DExH6-like [K14442; EC 5.6.2.6]
* 104590367: DExH-box ATP-dependent RNA helicase DExH1 [K14442; EC 5.6.2.6]
* 104592769: DExH-box ATP-dependent RNA helicase DExH3-like [K14442; EC 5.6.2.6]
* ABO6 (104609473): DExH-box ATP-dependent RNA helicase DExH3 [K14442; EC 5.6.2.6]
* 104613330: DExH-box ATP-dependent RNA helicase DExH3 [K14442; EC 5.6.2.6]
* 104589348: poly(A)-specific ribonuclease PARN-like [K01148; EC 3.1.13.4]
* AHG2 (104608989): poly(A)-specific ribonuclease PARN [K01148; EC 3.1.13.4]
* 104587229: polyadenylate-binding protein 7-like [K13126]
* 104588237: polyadenylate-binding protein 4-like [K13126]
* PAB7 (104590685): polyadenylate-binding protein 7 [K13126]
* 104600166: polyadenylate-binding protein 3 [K13126]
* 104601728: polyadenylate-binding protein 2-like [K13126]
* 104606838: polyadenylate-binding protein 2-like [K13126]
* DCP1 (104599669): mRNA-decapping enzyme-like protein [K12611; EC 3.-.-.-]
* DCP2 (104602620): mRNA-decapping enzyme subunit 2 [K12613; EC 3.6.1.62]
* 104596115: DEAD-box ATP-dependent RNA helicase 8-like [K12614; EC 5.6.2.7]
* 104608733: DEAD-box ATP-dependent RNA helicase 8 [K12614; EC 5.6.2.7]
* VCS (104594385): enhancer of mRNA-decapping protein 4 [K12616]
* 104587863: protein PAT1 homolog 1-like [K12617]
* 104587871: protein PAT1 homolog 1-like [K12617]
* 104587998: 5'-3' exoribonuclease 3-like [K12619; EC 3.1.13.-]
* 104600510: sm-like protein LSM1B [K12620]
* 104609283: sm-like protein LSM1B [K12620]
* 104596411: sm-like protein LSM2 [K12621]
* 104612860: sm-like protein LSM2 [K12621]
* 104586242: sm-like protein LSM3B [K12622]
* 104599890: sm-like protein LSM3A [K12622]
* 104598968: probable U6 snRNA-associated Sm-like protein LSm4 [K12623]
* EMB1644 (104606161): probable U6 snRNA-associated Sm-like protein LSm4 [K12623]
* SAD1 (104598217): sm-like protein LSM5 [K12624]
* 104611008: sm-like protein LSM36B [K12625]
* 104597434: sm-like protein LSM7 [K12626]
* 104613018: sm-like protein LSM7 [K12626]
* 104603070: sm-like protein LSM8 [K12627]
* 104611041: sm-like protein LSM8 [K12627]
* 104587589: enolase 1 [K01689; EC 4.2.1.11]
* 104597028: cytosolic enolase 3-like [K01689; EC 4.2.1.11]
* 104597800: enolase 1, chloroplastic-like [K01689; EC 4.2.1.11]
* 104600649: enolase 1, chloroplastic-like [K01689; EC 4.2.1.11]
* ENOC (104601180): cytosolic enolase 3 [K01689; EC 4.2.1.11]
* 104611838: enolase-like [K01689; EC 4.2.1.11]
* 104612508: enolase 1-like [K01689; EC 4.2.1.11]
* 104591429: polyribonucleotide nucleotidyltransferase 2, mitochondrial [K00962; EC 2.7.7.8]
* RIF10 (104604160): probable polyribonucleotide nucleotidyltransferase 1, chloroplastic [K00962; EC 2.7.7.8]
* 104588249: ATP-dependent 6-phosphofructokinase 3-like [K00850; EC 2.7.1.11]
* PFK2 (104589818): ATP-dependent 6-phosphofructokinase 2 [K00850; EC 2.7.1.11]
* 104597444: ATP-dependent 6-phosphofructokinase 5, chloroplastic-like [K00850; EC 2.7.1.11]
* 104598147: ATP-dependent 6-phosphofructokinase 5, chloroplastic-like [K00850; EC 2.7.1.11]
* PFK5 (104603904): ATP-dependent 6-phosphofructokinase 5, chloroplastic [K00850; EC 2.7.1.11]
* 104604460: ATP-dependent 6-phosphofructokinase 3-like [K00850; EC 2.7.1.11]
* 104610484: ATP-dependent 6-phosphofructokinase 6 [K00850; EC 2.7.1.11]
* 104588447: heat shock 70 kDa protein, mitochondrial-like [K04043]
* 104589571: heat shock 70 kDa protein, mitochondrial [K04043]
* 104595560: heat shock 70 kDa protein, mitochondrial [K04043]
* 104586351: ruBisCO large subunit-binding protein subunit alpha-like [K04077; EC 5.6.1.7]
* HSP60-3A (104586635): chaperonin CPN60-like 2, mitochondrial [K04077; EC 5.6.1.7]
* 104587652: chaperonin CPN60-2, mitochondrial-like [K04077; EC 5.6.1.7]
* 104592091: ruBisCO large subunit-binding protein subunit beta, chloroplastic [K04077; EC 5.6.1.7]
* 104595074: ruBisCO large subunit-binding protein subunit alpha [K04077; EC 5.6.1.7]
* 104595121: ruBisCO large subunit-binding protein subunit beta, chloroplastic-like [K04077; EC 5.6.1.7]
* 104599681: ruBisCO large subunit-binding protein subunit alpha [K04077; EC 5.6.1.7]
* 104600372: ruBisCO large subunit-binding protein subunit beta, chloroplastic [K04077; EC 5.6.1.7]
* 104602123: chaperonin CPN60-2, mitochondrial [K04077; EC 5.6.1.7]
* PSRP2 (104597519): 30S ribosomal protein 2, chloroplastic [K28431]
